Pathway: Biotin metabolism - Komagataeibacter xylinus
KEGG pathway gxl00780
Organism: Komagataeibacter xylinus (Prokaryotes > Bacteria > Alphaproteobacteria > Komagataeibacter)
Projected from a reference pathway through KEGG orthologs, so not all of it need apply to this organism.
Class: Metabolism > Metabolism of cofactors and vitamins

Biotin (vitamin H or vitamin B7) is the essential cofactor of biotin-dependent carboxylases, such as pyruvate carboxylase and acetyl-CoA carboxylase. Mammals cannot synthesize biotin, while in bacteria, fungi, and plants it is synthesized from pimelate thioester through different pathways. In E. coli and many organisms, pimelate thioester is derived from malonyl-ACP. The pathway starts with the methylation to malonyl-ACP methyl ester, followed by the fatty acid chain elongation cycle to form pimeloyl-ACP methyl ester, which is then demethylated to form pimeloyl-ACP. Pimeloyl-ACP is converted to biotin through the final four steps in the biotin bicyclic ring assembly, which are conserved among biotin-producing organisms. In B. subtilis, biotin is derived from pimeloyl-ACP formed by oxidative cleavage of long-chain acyl-ACPs. Some bacteria synthesize biotin from pimeloyl-CoA derived from pimelate. Biotin is covalently attached to biotin-dependent carboxylase by biotin protein ligase, also known as holocarboxylase synthase in mammals, to form an active holocarboxylase. After degradation of the biotinylated carboxylase into biocytin, it is further degraded by biotinidase to release free biotin, which is recycled in holocarboxylase synthesis. Biotin is catabolized by beta-oxidation of the valeric acid side chain or oxidation of sulfur in the heterocyclic ring.

Pimeloyl-ACP biosynthesis, BioC-BioH pathway, malonyl-ACP => pimeloyl-ACP (module M00572, complete in this genome)
(1) Malonyl-[acyl-carrier protein] => Malonyl-[acp] methyl ester. S-Adenosyl-L-methionine + Malonyl-[acyl-carrier protein] <=> S-Adenosyl-L-homocysteine + Malonyl-[acp] methyl ester (R09543, EC 2.1.1.197). Catalysed by malonyl-CoA O-methyltransferase: H845_1701.
(2) Malonyl-[acp] methyl ester => 3-Ketoglutaryl-[acp] methyl ester. Malonyl-[acp] methyl ester + Malonyl-[acyl-carrier protein] <=> 3-Ketoglutaryl-[acp] methyl ester + CO2 + Acyl-carrier protein (R10115, EC 2.3.1.179). Catalysed by 3-oxoacyl-[acyl-carrier-protein] synthase II: H845_907.
(3) 3-Ketoglutaryl-[acp] methyl ester => 3-Hydroxyglutaryl-[acp] methyl ester. 3-Ketoglutaryl-[acp] methyl ester + NADPH + H+ <=> 3-Hydroxyglutaryl-[acp] methyl ester + NADP+ (R10116, EC 1.1.1.100). Catalysed by 3-oxoacyl-[acyl-carrier protein] reductase: H845_2407, H845_795, H845_905, H845_1767.
(4) 3-Hydroxyglutaryl-[acp] methyl ester => Enoylglutaryl-[acp] methyl ester. 3-Hydroxyglutaryl-[acp] methyl ester <=> Enoylglutaryl-[acp] methyl ester + H2O (R10117, EC 4.2.1.59). Catalysed by 3-hydroxyacyl-[acyl-carrier-protein] dehydratase: H845_530.
(5) Enoylglutaryl-[acp] methyl ester => Glutaryl-[acp] methyl ester. Enoylglutaryl-[acp] methyl ester + NADPH + H+ <=> Glutaryl-[acp] methyl ester + NADP+ (R10118, EC 1.3.1.10). Catalysed by enoyl-[acyl-carrier protein] reductase I: H845_1731.
(6) Glutaryl-[acp] methyl ester => 3-Ketopimeloyl-[acp] methyl ester. Glutaryl-[acp] methyl ester + Malonyl-[acyl-carrier protein] <=> 3-Ketopimeloyl-[acp] methyl ester + CO2 + Acyl-carrier protein (R10119, EC 2.3.1.179). Catalysed by 3-oxoacyl-[acyl-carrier-protein] synthase II: H845_907.
(7) 3-Ketopimeloyl-[acp] methyl ester => 3-Hydroxypimeloyl-[acp] methyl ester. 3-Ketopimeloyl-[acp] methyl ester + NADPH + H+ <=> 3-Hydroxypimeloyl-[acp] methyl ester + NADP+ (R10120, EC 1.1.1.100). Catalysed by 3-oxoacyl-[acyl-carrier protein] reductase: H845_2407, H845_795, H845_905, H845_1767.
(8) 3-Hydroxypimeloyl-[acp] methyl ester => Enoylpimeloyl-[acp] methyl ester. 3-Hydroxypimeloyl-[acp] methyl ester <=> Enoylpimeloyl-[acp] methyl ester + H2O (R10121, EC 4.2.1.59). Catalysed by 3-hydroxyacyl-[acyl-carrier-protein] dehydratase: H845_530.
(9) Enoylpimeloyl-[acp] methyl ester => Pimeloyl-[acyl-carrier protein] methyl ester. Enoylpimeloyl-[acp] methyl ester + NADPH + H+ <=> Pimeloyl-[acyl-carrier protein] methyl ester + NADP+ (R10122, EC 1.3.1.10). Catalysed by enoyl-[acyl-carrier protein] reductase I: H845_1731.
(10) Pimeloyl-[acyl-carrier protein] methyl ester => Pimeloyl-[acyl-carrier protein]. Pimeloyl-[acyl-carrier protein] methyl ester + H2O <=> Pimeloyl-[acyl-carrier protein] + Methanol (R09725, EC 3.1.1.85). Catalysed by pimeloyl-[acyl-carrier protein] methyl ester esterase: H845_1700.

Biotin biosynthesis, pimeloyl-ACP/CoA => biotin (module M00123, complete in this genome)
(1) Pimeloyl-[acyl-carrier protein] => 8-Amino-7-oxononanoate. Pimeloyl-[acyl-carrier protein] + L-Alanine <=> 8-Amino-7-oxononanoate + Acyl-carrier protein + CO2 (R10124, EC 2.3.1.47). Catalysed by 8-amino-7-oxononanoate synthase: H845_1699, H845_919.
(2) New starting compound: Pimeloyl-CoA => 8-Amino-7-oxononanoate. Pimeloyl-CoA + L-Alanine <=> 8-Amino-7-oxononanoate + CoA + CO2 (R03210, EC 2.3.1.47). Catalysed by 8-amino-7-oxononanoate synthase: H845_1699, H845_919.
(3) 8-Amino-7-oxononanoate => 7,8-Diaminononanoate. S-Adenosyl-L-methionine + 8-Amino-7-oxononanoate <=> S-Adenosyl-4-methylthio-2-oxobutanoate + 7,8-Diaminononanoate (R03231, EC 2.6.1.62). Catalysed by adenosylmethionine---8-amino-7-oxononanoate aminotransferase: H845_1698.
(4) 7,8-Diaminononanoate => Dethiobiotin. ATP + 7,8-Diaminononanoate + CO2 <=> ADP + Orthophosphate + Dethiobiotin (R03182, EC 6.3.3.3). Catalysed by dethiobiotin synthetase: H845_1701.
(5) Dethiobiotin => Biotin. Dethiobiotin + Sulfur donor + 2 S-Adenosyl-L-methionine + 2 e- + 2 H+ <=> Biotin + 2 L-Methionine + 2 5'-Deoxyadenosine (R01078, EC 2.8.1.6). Catalysed by biotin synthase: H845_896.

Further reactions
  8-Amino-7-(carboxyamino)nonanoate => Dethiobiotin. 8-Amino-7-(carboxyamino)nonanoate + ATP <=> Dethiobiotin + ADP + Orthophosphate (R12934, EC 6.3.3.3). Catalysed by dethiobiotin synthetase: H845_1701.
  Biotin => Biotinyl-5'-AMP. ATP + Biotin <=> Diphosphate + Biotinyl-5'-AMP (R01074, EC 6.3.4.15). Catalysed by BirA family transcriptional regulator, biotin operon repressor / biotin---[acetyl-CoA-carboxylase] ligase: H845_2032.
  Biotinyl-5'-AMP => Holo-[carboxylase]. Biotinyl-5'-AMP + Apo-[carboxylase] <=> AMP + Holo-[carboxylase] (R05145, EC 6.3.4.15). Catalysed by BirA family transcriptional regulator, biotin operon repressor / biotin---[acetyl-CoA-carboxylase] ligase: H845_2032.

Modules complete in this genome
  Biotin biosynthesis, pimeloyl-ACP/CoA => biotin (M00123)
  Pimeloyl-ACP biosynthesis, BioC-BioH pathway, malonyl-ACP => pimeloyl-ACP (M00572)
